RNA processing > pre-mRNA splicing > intron-lariat-RNA degrading
Brassica rapa, MapMan bin assignment (PLAZA 5.0)

Identifier: 16.2.8
Parent bin: RNA processing > pre-mRNA splicing
Child terms with annotated genes: RNA processing > pre-mRNA splicing > intron-lariat-RNA degrading > intron-lariat-RNA degrading enzyme (DBR1) (2)

RNA processing > pre-mRNA splicing > intron-lariat-RNA degrading > intron-lariat-RNA degrading enzyme (DBR1) (2):
BraA03t15138Z, BraA08t33808Z
